Oxidative phosphorylation - Kitasatospora sp. MMS16-BH015
KEGG pathway kit00190
Organism: Kitasatospora sp. MMS16-BH015 (Prokaryotes > Bacteria > Actinomycetota > Kitasatospora)
Projected from a reference pathway through KEGG orthologs, so not all of it need apply to this organism.
Only part of this genome's gene assignments is listed here.
Class: Metabolism > Energy metabolism

Reactions:
- Succinate + Quinone => Fumarate + Hydroquinone. Quinone + Succinate <=> Hydroquinone + Fumarate (R02164, EC 1.3.5.1). Catalysed by succinate dehydrogenase flavoprotein subunit: CFP65_2839; succinate dehydrogenase iron-sulfur subunit: CFP65_2840; succinate dehydrogenase membrane anchor subunit: CFP65_2838.
- Ubiquinone + NADH + H+ => Ubiquinol + NAD+. Ubiquinone + NADH + H+ + 4 H+ <=> Ubiquinol + NAD+ + 4 H+ (R11945, EC 7.1.1.2). Catalysed by NADH-quinone oxidoreductase subunit A: CFP65_3032, CFP65_4477; NADH-quinone oxidoreductase subunit B: CFP65_3031, CFP65_4478; NADH-quinone oxidoreductase subunit C: CFP65_3030, CFP65_4479; NADH-quinone oxidoreductase subunit D: CFP65_3182, CFP65_4480; NADH-quinone oxidoreductase subunit E: CFP65_4481; NADH-quinone oxidoreductase subunit F: CFP65_4482; NADH-quinone oxidoreductase subunit G: CFP65_4483; NADH-quinone oxidoreductase subunit H: CFP65_3029, CFP65_4484; NADH-quinone oxidoreductase subunit I: CFP65_3028, CFP65_4485; NADH-quinone oxidoreductase subunit J: CFP65_3027, CFP65_4486; NADH-quinone oxidoreductase subunit K: CFP65_3026, CFP65_4487; NADH-quinone oxidoreductase subunit L: CFP65_3025, CFP65_4488; NADH-quinone oxidoreductase subunit M: CFP65_3024, CFP65_4489; NADH-quinone oxidoreductase subunit N: CFP65_3023, CFP65_4490.

Other genes on the map:
- CFP65_3918: cytochrome BD ubiquinol oxidase subunit I [K00425; EC 7.1.1.7]
- CFP65_3919: cytochrome C oxidase assembly protein [K00426; EC 7.1.1.7]
- CFP65_4291: RNA degradosome polyphosphate kinase [K00937; EC 2.7.4.1]
- CFP65_4333: Inorganic pyrophosphatase [K01507; EC 3.6.1.1]
- CFP65_4972: ATP synthase subunit b [K02109]
- CFP65_4974: ATP synthase F0F1 subunit alpha [K02111; EC 7.1.2.2, 7.2.2.1]
- CFP65_4976: ATP F0F1 synthase subunit beta [K02112; EC 7.1.2.2, 7.2.2.1]
- CFP65_4975: ATP synthase F0F1 subunit gamma [K02115]
- CFP65_5465: protoheme IX farnesyltransferase [K02257; EC 2.5.1.141]
- CFP65_5470: cytochrome b [K02259; EC 1.17.99.9]
- CFP65_1943: cytochrome C oxidase subunit I [K02274; EC 7.1.1.9]
- CFP65_1944: cytochrome C oxidase subunit II [K02275; EC 7.1.1.9]
- CFP65_1936: Putative cytochrome c oxidase subunit III [K02276; EC 7.1.1.9]
- CFP65_2833: Putative oxidoreductase [K03885; EC 1.6.5.9]
- CFP65_4287: NADH dehydrogenase [K03885; EC 1.6.5.9]
- CFP65_4661: NADH dehydrogenase [K03885; EC 1.6.5.9]
- CFP65_6808: NADH dehydrogenase [K03885; EC 1.6.5.9]
- CFP65_1937: cystathionine beta-lyase [K03889; EC 7.1.1.8]
- CFP65_1938: ubiquinol-cytochrome C reductase [K03890; EC 7.1.1.8]
- CFP65_1939: ubiquinol-cytochrome c reductase cytochrome b subunit [K03891; EC 7.1.1.8]
- CFP65_4517: ubiquinol-cytochrome c reductase cytochrome b subunit [K03891; EC 7.1.1.8]
- CFP65_1061: polyphosphate kinase [K22468; EC 2.7.4.34]
- CFP65_1942: cytochrome C oxidase subunit IV [K27109; EC 7.1.1.9]

Modules complete in this genome:
- NADH:quinone oxidoreductase, prokaryotes (M00144)
- Succinate dehydrogenase, prokaryotes (M00149)
- Cytochrome bc1 complex respiratory unit (M00151)
- Cytochrome c oxidase, prokaryotes (M00155)
- F-type ATPase, prokaryotes and chloroplasts (M00157)
